EMBL GEMs Methylocapsa palsarum NE2: Glyoxylate and dicarboxylate metabolism
Organism: Methylocapsa palsarum NE2
3 reactions and 5 genes.
The model file names no subsystems; reactions are grouped by the subsystem or pathway that their identifiers have in BiGG, VMH, KEGG or MetaCyc, so a group may be only a fragment of its pathway.

1. Glycolate oxidase, EC 1.1.3.15
   Glycolate + O2 => Glyoxylate + Hydrogen peroxide  (cytosol)
   Genes: WP_091675902.1 and WP_091677297.1 and WP_091681817.1

2. Glyoxylate oxidase
   Glyoxylate + H2O + NAD+ => 2 H+ + NADH + Oxalate  (cytosol)
   Genes: WP_091676670.1

3. Glycine oxidase, EC 1.4.3.19, 1.4.3.3
   Glycine + H2O + O2 => Glyoxylate + Hydrogen peroxide + Ammonium  (cytosol)
   Genes: WP_091679768.1

Genes: WP_091676670.1, WP_091675902.1, WP_091677297.1, WP_091681817.1, WP_091679768.1